Organism: Erwinia typographi. Proteins placed by automatic annotation (unreviewed entries).

Member: dTDP-4-dehydrorhamnose 3,5-epimerase (EC 5.1.3.13). Genes: NG99_00355 (A0A0A3ZAW5)
  dTDP-4-dehydro-6-deoxy-alpha-D-glucose = dTDP-4-dehydro-beta-L-rhamnose [RHEA:16969]

Pathway: dTDP-L-rhamnose biosynthesis (carbohydrate biosynthesis) in Erwinia typographi.
